Triacylglycerol biosynthesis in Sphingomonas lenta

Class: Glycerolipid metabolism. Proteins placed by automatic annotation (unreviewed entries).

Member: diacylglycerol O-acyltransferase (EC 2.3.1.20). Genes: CKY28_16035 (A0A2A2SBL5)
  an acyl-CoA + a 1,2-diacyl-sn-glycerol = a triacyl-sn-glycerol + CoA [RHEA:10868]
